RHOU GTPase cycle

Organism: Drosophila melanogaster
Source: Reactome R-DME-9013420

Inferred computationally, by protein orthology, from the curated human pathway; names of forms and residue numbers follow that pathway's proteins.

Parent pathway: RHO GTPase cycle

References, PMID: 24607366, 26555387, 18086875, 15556869, 29189096, 30834544, 17504809

Steps, following the curated links (steps without a link are placed after those that make their inputs):

(1) RHOU auto-activates
Reaction: RHOU:GDP [plasma membrane] + GTP [cytosol] => RHOU:GTP [plasma membrane] + GDP [cytosol]
Catalysed by: RHOU:GDP [plasma membrane], guanyl-nucleotide exchange factor activity (active unit: RHOU)
Where:
  RHOU:GDP = complex of RHOU, GDP
  RHOU:GTP = complex of GTP, RHOU
References, PMID: 15556869, 15350535, 29189096
Followed by: step 2

(2) RHOU binds effectors at the plasma membrane
Reaction: RHOU:GTP [plasma membrane] + RHOU effectors [cytosol] => RHOU:GTP:RHOU effectors [plasma membrane]
Where:
  RHOU effectors = any of CdGAPr(1-1101), drk(1-217), Dap160(1-1697), Q9VPU1(1-380), PAK1 dimer, PAK4 (mbt), par-6, Pi3K21B(1-724), RtGEF(1-776), CDC42, Chc(2-1675), DLG5, shot, EPHA2, Git, HGS (Hrs), MYO6 (jar), Q9VPU1(1-377), PAK2 dimer, PAK3 dimer, SPTAN1 (alpha-Spec), beta-Spec(1-2364), STAM, Txl, faf, Vang, WDR6 (CG33172), Su(dx)(1-870)
  PAK1 dimer = complex of 2 Homologues of PAK1
  Homologues of PAK1 = any of PAK1 (Pak3), PAK1
  PAK2 dimer = complex of 2 Homologues of PAK2
  Homologues of PAK2 = any of PAK2 (Pak3), PAK2
  PAK3 dimer = complex of 2 PAK3
  RHOU:GTP:RHOU effectors = complex of RHOU effectors, RHOU:GTP
References, PMID: 26598620, 31871319, 32737221, 21565175, 15556869, 15350535, 21508312, 19064640, 11459829, 17504809

(3) Phosphorylated RHOU translocates to the endosome membrane
Reaction: p-Y254-RHOU:GDP [plasma membrane] => p-Y254-RHOU:GDP [endosome membrane]
Where:
  p-Y254-RHOU:GDP = complex of phospho-RhoU, GDP
  phospho-RhoU: with O4'-phospho-L-tyrosine at 254
References, PMID: 20547754

Participating genes (27): CG33172, CdGAPr, Cdc42, Chc, Dap160, Dlg5, Eph, Git, Hrs, Pak, Pak3, Pi3K21B, Q9VPU1, RhoU, RtGEF, Stam, Su(dx), Txl, Vang, alpha-Spec, beta-Spec, drk, faf, jar, mbt, par-6, shot